One subsystem of EMBL GEMs Moorella thermoacetica ATCC 39073, a genome-scale metabolic model of Moorella thermoacetica ATCC 39073: 29 reactions and 11 genes.
The model file names no subsystems; reactions are grouped by the subsystem or pathway that their identifiers have in BiGG, VMH, KEGG or MetaCyc, so a group may be only a fragment of its pathway.

1. Acetaldehyde reversible transport
   Acetaldehyde [extracellular space] <-> Acetaldehyde [cytosol]
   Genes: none (spontaneous)

2. L arganine reversible transport via proton symport
   L-Arginine [extracellular space] + H+ [extracellular space] -> L-Arginine [cytosol] + H+ [cytosol]
   Genes: YP_429598.1

3. ARGtiDF
   L-Arginine [extracellular space] <-> L-Arginine [cytosol]
   Genes: YP_430201.1

4. Benzoate transport (diffusion)
   Benzoate [extracellular space] <-> Benzoate [cytosol]
   Genes: none (spontaneous)

5. Lysine/Cadaverine antiporter
   1,5-Diaminopentane [cytosol] + H+ [extracellular space] + L-Lysine [extracellular space] -> H+ [cytosol] + L-Lysine [cytosol] + 1,5-Diaminopentane [extracellular space]

6. LYStiDF
   L-Lysine [extracellular space] <-> L-Lysine [cytosol]
   Genes: YP_430201.1

7. CO2 transporter via diffusion
   CO2 [extracellular space] <-> CO2 [cytosol]
   Genes: none (spontaneous)

8. CO transporter via diffusion
   Carbon monoxide [cytosol] <-> Carbon monoxide [extracellular space]

9. Deoxycytidine transport in via proton symport
   Deoxycytidine [extracellular space] + H+ [extracellular space] -> Deoxycytidine [cytosol] + H+ [cytosol]

10. D lactate transport via proton symport
   H+ [extracellular space] + D-Lactate [extracellular space] <-> H+ [cytosol] + D-Lactate [cytosol]
   Genes: YP_431133.1

11. Glycolate transport via proton symport, reversible
   Glycolate [extracellular space] + H+ [extracellular space] <-> Glycolate [cytosol] + H+ [cytosol]
   Genes: YP_431133.1

12. Guanine reversible transport via proton symport
   Guanine [extracellular space] + H+ [extracellular space] -> Guanine [cytosol] + H+ [cytosol]
   Genes: YP_430089.1

13. H2O transport via diffusion
   H2O [extracellular space] <-> H2O [cytosol]
   Genes: none (spontaneous)

14. H2St
   Hydrogen sulfide [extracellular space] <-> Hydrogen sulfide [cytosol]
   Genes: none (spontaneous)

15. Hypoxanthine reversible transport via proton symport
   H+ [extracellular space] + Hypoxanthine [extracellular space] -> H+ [cytosol] + Hypoxanthine [cytosol]
   Genes: YP_430089.1

16. Potassium reversible transport  via proton symport
   H+ [extracellular space] + Potassium [extracellular space] -> H+ [cytosol] + Potassium [cytosol]
   Genes: YP_430598.1 or (YP_430598.1 and YP_430599.1)

17. L lactate reversible transport via proton symport
   H+ [extracellular space] + L-Lactate [extracellular space] <-> H+ [cytosol] + L-Lactate [cytosol]
   Genes: YP_431133.1

18. Nicotinic acid transport
   Nicotinate [extracellular space] -> Nicotinate [cytosol]

19. Sodium proton antiporter  HNA is 11
   Sodium [cytosol] + H+ [extracellular space] -> H+ [cytosol] + Sodium [extracellular space]
   Genes: YP_430903.1

20. Ammonia reversible transport
   Ammonium [extracellular space] <-> Ammonium [cytosol]
   Genes: YP_429070.1 (can also be spontaneous)

21. NO transport (diffusion)
   Nitric oxide [extracellular space] <-> Nitric oxide [cytosol]

22. O2 transport  diffusion
   O2 [extracellular space] <-> O2 [cytosol]
   Genes: none (spontaneous)

23. Ornithine transport via diffusion
   Ornithine [extracellular space] <-> Ornithine [cytosol]
   Genes: YP_430201.1

24. L proline reversible transport via proton symport
   H+ [extracellular space] + L-Proline [extracellular space] <-> H+ [cytosol] + L-Proline [cytosol]
   Genes: YP_430380.1 or YP_431109.1

25. Spermidine transport out via proton antiport
   Spermidine [cytosol] + H+ [extracellular space] -> H+ [cytosol] + Spermidine [extracellular space]

26. Succinate transport via proton symport
   H+ [extracellular space] + Succinate [extracellular space] <-> H+ [cytosol] + Succinate [cytosol]
   Genes: YP_429260.1

27. Urea transport via facilitate diffusion
   Urea [extracellular space] <-> Urea [cytosol]

28. Alpha ketoglutaratemalate transporter
   2-Oxoglutarate [cytosol] + L-Malate [extracellular space] <-> L-Malate [cytosol] + 2-Oxoglutarate [extracellular space]
   Genes: YP_429260.1

29. 2 oxoglutarate reversible transport via symport
   2-Oxoglutarate [extracellular space] + H+ [extracellular space] <-> 2-Oxoglutarate [cytosol] + H+ [cytosol]
   Genes: YP_429260.1

Subsystem: Transport, extracellular